Atrazine degradation in Erwinia carotovora subsp. atroseptica (strain SCRI 1043 / ATCC BAA-672)
Subsystem of Path2Models BMID000000140980, a genome-scale metabolic model of Erwinia carotovora subsp. atroseptica (strain SCRI 1043 / ATCC BAA-672). It holds 1 reaction and 6 genes.
The model assigns no subsystems; reactions are grouped by the KEGG pathway of their KEGG reaction, so a group may be only a fragment of its pathway. Arrows are two-way because the pipeline did not curate directions.

1. urea-1-carboxylate amidohydrolase, EC 3.5.1.54
   3 H(+) + urea-1-carboxylate + H2O <-> 2 CO(2) + 2 NH4(+)  (intracellular)
   Genes: ECA2141 or MetaCyc_GJNB_1388_MONOMER or MetaCyc_GJNB_1389_MONOMER or MetaCyc_GJNB_4580_MONOMER or MetaCyc_GJNB_4581_MONOMER or MetaCyc_GJNB_1957_MONOMER

Genes: ECA2141, MetaCyc_GJNB_1388_MONOMER, MetaCyc_GJNB_1389_MONOMER, MetaCyc_GJNB_4580_MONOMER, MetaCyc_GJNB_4581_MONOMER, MetaCyc_GJNB_1957_MONOMER